Terpenoid backbone biosynthesis - Candidatus Nitrosocosmicus oleophilus
KEGG pathway taa00900
Organism: Candidatus Nitrosocosmicus oleophilus (Prokaryotes > Archaea > Nitrososphaerota > Nitrosocosmicus)
Genes are placed on KEGG's reference pathway by orthology. The organism may not use every step.
Class: Metabolism > Metabolism of terpenoids and polyketides

Terpenoids, also known as isoprenoids, are a large class of natural products consisting of isoprene (C5) units. There are two biosynthetic pathways, the mevalonate pathway and the non-mevalonate pathway or the MEP/DOXP pathway, for the terpenoid building blocks: isopentenyl diphosphate (IPP) and dimethylallyl diphosphate (DMAPP). The action of prenyltransferases then generates higher-order building blocks: geranyl diphosphate (GPP), farsenyl diphosphate (FPP), and geranylgeranyl diphosphate (GGPP), which are the precursors of monoterpenoids (C10), sesquiterpenoids (C15), and diterpenoids (C20), respectively. Condensation of these building blocks gives rise to the precursors of sterols (C30) and carotenoids (C40). The MEP/DOXP pathway is absent in higher animals and fungi, but in green plants the MEP/DOXP and mevalonate pathways co-exist in separate cellular compartments. The MEP/DOXP pathway, operating in the plastids, is responsible for the formation of essential oil monoterpenes and linalyl acetate, some sesquiterpenes, diterpenes, and carotenoids and phytol. The mevalonate pathway, operating in the cytosol, gives rise to triterpenes, sterols, and most sesquiterpenes.

## C5 isoprenoid biosynthesis, mevalonate pathway, archaea (module M00849, complete in this genome)
1. Acetyl-CoA <=> Acetoacetyl-CoA. 2 Acetyl-CoA <=> CoA + Acetoacetyl-CoA (R00238, EC 2.3.1.9). Catalysed by acetyl-CoA C-acetyltransferase: pcaF (NMY3_00881), phbA (NMY3_02311).
2. Acetoacetyl-CoA + Acetyl-CoA => (S)-3-Hydroxy-3-methylglutaryl-CoA. (S)-3-Hydroxy-3-methylglutaryl-CoA + CoA <=> Acetyl-CoA + H2O + Acetoacetyl-CoA (R01978, EC 2.3.3.10). Catalysed by hydroxymethylglutaryl-CoA synthase: pksG (NMY3_02631).
3. (S)-3-Hydroxy-3-methylglutaryl-CoA <=> (R)-Mevalonate. (R)-Mevalonate + CoA + 2 NAD+ <=> (S)-3-Hydroxy-3-methylglutaryl-CoA + 2 NADH + 2 H+ (R02081, EC 1.1.1.88). Catalysed by hydroxymethylglutaryl-CoA reductase: mvaA (NMY3_00751).
4. (R)-Mevalonate => (R)-5-Phosphomevalonate. ATP + (R)-Mevalonate <=> ADP + (R)-5-Phosphomevalonate (R02245, EC 2.7.1.36). Catalysed by mevalonate kinase: NMY3_02131.
5. (R)-5-Phosphomevalonate => trans-Anhydromevalonate 5-phosphate. (R)-5-Phosphomevalonate <=> trans-Anhydromevalonate 5-phosphate + H2O (R12894, EC 4.2.1.182). Catalysed by phosphomecalonate degydratase small subunit: NMY3_03542; phosphomecalonate degydratase large subunit: NMY3_03541.
6. trans-Anhydromevalonate 5-phosphate => Isopentenyl phosphate. trans-Anhydromevalonate 5-phosphate <=> Isopentenyl phosphate + CO2 (R12895, EC 4.1.1.126). Catalysed by flavin prenyltransferase: pad1 (NMY3_03325); anhydromevalonate phosphate decarboxylase: bsdC (NMY3_03586).
7. From the product of step 3: (R)-Mevalonate => (R)-Mevalonate 3-phosphate. Reaction R10779. No gene is listed for this step.
8. (R)-Mevalonate 3-phosphate => (R)-Mevalonate 3,5-bisphosphate. Reaction R10780. No gene is listed for this step.
9. (R)-Mevalonate 3,5-bisphosphate => Isopentenyl phosphate. Reaction R10781. No gene is listed for this step.
10. Isopentenyl phosphate => Isopentenyl diphosphate. ATP + Isopentenyl phosphate <=> ADP + Isopentenyl diphosphate (R10093, EC 2.7.4.26). Catalysed by isopentenyl phosphate kinase: NMY3_02132.
11. Isopentenyl diphosphate <=> Dimethylallyl diphosphate (R01123, EC 5.3.3.2). Catalysed by isopentenyl-diphosphate Delta-isomerase: fni (NMY3_02133).

## C10-C20 isoprenoid biosynthesis, bacteria (module M00364, complete in this genome)
1. Dimethylallyl diphosphate + Isopentenyl diphosphate => Geranyl diphosphate. Dimethylallyl diphosphate + Isopentenyl diphosphate <=> Diphosphate + Geranyl diphosphate (R01658, EC 2.5.1.1). Catalysed by geranylgeranyl diphosphate synthase, type I: NMY3_02134.
2. Geranyl diphosphate + Isopentenyl diphosphate => trans,trans-Farnesyl diphosphate. Geranyl diphosphate + Isopentenyl diphosphate <=> Diphosphate + trans,trans-Farnesyl diphosphate (R02003, EC 2.5.1.10). Catalysed by geranylgeranyl diphosphate synthase, type I: NMY3_02134.
3. trans,trans-Farnesyl diphosphate + Isopentenyl diphosphate => Geranylgeranyl diphosphate. trans,trans-Farnesyl diphosphate + Isopentenyl diphosphate <=> Diphosphate + Geranylgeranyl diphosphate (R02061, EC 2.5.1.29). Catalysed by geranylgeranyl diphosphate synthase, type I: NMY3_02134.

## Further reactions
* trans,trans-Farnesyl diphosphate => all-trans-Octaprenyl diphosphate. trans,trans-Farnesyl diphosphate + 5 Isopentenyl diphosphate <=> all-trans-Octaprenyl diphosphate + 5 Diphosphate (R09248, EC 2.5.1.90). Catalysed by octaprenyl-diphosphate synthase: ispB (NMY3_02921).
* Geranylgeranyl diphosphate => tritrans,heptacis-Undecaprenyl diphosphate. Geranylgeranyl diphosphate + 7 Isopentenyl diphosphate <=> 7 Diphosphate + tritrans,heptacis-Undecaprenyl diphosphate (R09730, EC 2.5.1.89). Catalysed by tritrans,polycis-undecaprenyl-diphosphate synthase [geranylgeranyl-diphosphate specific]: NMY3_03347.

## Compounds on the reference map, across all species
Pyruvate; Acetyl-CoA; D-Glyceraldehyde 3-phosphate; Isopentenyl diphosphate; Dimethylallyl diphosphate; Acetoacetyl-CoA; Geranyl diphosphate; Geranylgeranyl diphosphate; (S)-3-Hydroxy-3-methylglutaryl-CoA; (R)-Mevalonate; trans,trans-Farnesyl diphosphate; (R)-5-Phosphomevalonate; (2E,6E)-Farnesol; (R)-5-Diphosphomevalonate; all-trans-Hexaprenyl diphosphate; cis-1,4-Polyisoprene; 2-trans,6-trans-Farnesal; all-trans-Nonaprenyl diphosphate; all-trans-Octaprenyl diphosphate; all-trans-Heptaprenyl diphosphate; Protein C-terminal S-farnesyl-L-cysteine; di-trans,poly-cis-Undecaprenyl diphosphate; Protein C-terminal S-farnesyl-L-cysteine methyl ester; Phytyl diphosphate; ditrans,polycis-Polyprenyl diphosphate; Polyprenol; 2-C-Methyl-D-erythritol 4-phosphate; 4-(Cytidine 5'-diphospho)-2-C-methyl-D-erythritol; 2-Phospho-4-(cytidine 5'-diphospho)-2-C-methyl-D-erythritol; 1-Deoxy-D-xylulose 5-phosphate; 2-C-Methyl-D-erythritol 2,4-cyclodiphosphate; 1-Hydroxy-2-methyl-2-butenyl 4-diphosphate; Isoprene; 2-cis,6-trans-Farnesyl diphosphate; all-trans-Decaprenyl diphosphate; trans,octacis-Decaprenyl diphosphate; Farnesylcysteine; 2-cis,6-cis-Farnesyl diphosphate; tritrans,heptacis-Undecaprenyl diphosphate; trans,polycis-Polyprenyl diphosphate; S-Farnesyl protein; trans,trans-Farnesyl phosphate; Isopentenyl phosphate; (R)-Mevalonate 3-phosphate; (R)-Mevalonate 3,5-bisphosphate; trans-Anhydromevalonate 5-phosphate

## Modules complete in this genome
* C10-C20 isoprenoid biosynthesis, bacteria (M00364)
* C10-C20 isoprenoid biosynthesis, archaea (M00365)
* C5 isoprenoid biosynthesis, mevalonate pathway, archaea (M00849)

## Related pathways
* Glycolysis / Gluconeogenesis; Ubiquinone and other terpenoid-quinone biosynthesis; Cysteine and methionine metabolism
